L-proline biosynthesis in Venturia inaequalis

Class: Amino-acid biosynthesis. Proteins placed by automatic annotation (unreviewed entries).

Sub-pathway: L-glutamate 5-semialdehyde from L-glutamate
Step 2 of 2: glutamate-5-semialdehyde dehydrogenase (EC 1.2.1.41). Genes: EG327_003317 (A0A8H3VIY9)
  L-glutamate 5-semialdehyde + phosphate + NADP(+) = L-glutamyl 5-phosphate + NADPH + H(+) [RHEA:19541]

Sub-pathway: L-glutamate 5-semialdehyde from L-ornithine
Step 1 of 1: ornithine aminotransferase (EC 2.6.1.13). Genes: EG327_011310 (A0A8H3ZAE2)
  a 2-oxocarboxylate + L-ornithine = L-glutamate 5-semialdehyde + an L-alpha-amino acid [RHEA:13877]

Sub-pathway: L-proline from L-glutamate 5-semialdehyde
Step 1 of 1: pyrroline-5-carboxylate reductase (EC 1.5.1.2). Genes: EG327_008805 (A0A8H3UZI3)
  L-proline + NADP(+) = (S)-1-pyrroline-5-carboxylate + NADPH + 2 H(+) [RHEA:14109]
